A KEGG organism pathway
Organism: Halomonas binhaiensis (Prokaryotes > Bacteria > other Gammaproteobacteria > Halomonas)
The steps and any description are KEGG's general ones. This genome's genes are matched to them by orthology.

[Reactions]
  UDP-glucose <=> UDP-glucuronate. UDP-glucose + H2O + 2 NAD+ <=> UDP-glucuronate + 2 NADH + 2 H+ (R00286, EC 1.1.1.22). Catalysed by UDPglucose 6-dehydrogenase: E4T21_10010, E4T21_11070.
  D-Xylulose <=> D-Xylulose 5-phosphate. ATP + D-Xylulose <=> ADP + D-Xylulose 5-phosphate (R01639, EC 2.7.1.17). Catalysed by xylulokinase: xylB (E4T21_18340).
  D-Glucose 1-phosphate => UDP-glucose. UTP + D-Glucose 1-phosphate <=> Diphosphate + UDP-glucose (R00289, EC 2.7.7.9). Catalysed by UTP--glucose-1-phosphate uridylyltransferase: galU (E4T21_10015).
  D-Fructuronate <=> D-Mannonate. D-Mannonate + NAD+ <=> D-Fructuronate + NADH + H+ (R02454, EC 1.1.1.57). Catalysed by fructuronate reductase: E4T21_15425.
  D-Mannonate <=> 2-Dehydro-3-deoxy-D-gluconate. D-Mannonate <=> 2-Dehydro-3-deoxy-D-gluconate + H2O (R05606, EC 4.2.1.8). Catalysed by mannonate dehydratase: uxuA (E4T21_15420); mannonate dehydratase: E4T21_15450.
  D-Tagaturonate => D-Altronate. D-Altronate + NAD+ <=> D-Tagaturonate + NADH + H+ (R02555, EC 1.1.1.58). Catalysed by tagaturonate reductase: E4T21_11205.
  L-Gulonate <=> D-Fructuronate. L-Gulonate + NAD+ <=> D-Fructuronate + NADH + H+ (R10848, EC 1.1.1.380). Catalysed by L-gulonate 5-dehydrogenase: E4T21_15445.
  3-Dehydro-L-gulonate <=> (4R,5S)-4,5,6-Trihydroxy-2,3-dioxohexanoate. 3-Dehydro-L-gulonate + NAD+ <=> (4R,5S)-4,5,6-Trihydroxy-2,3-dioxohexanoate + NADH + H+ (R02637, EC 1.1.1.130). Catalysed by 3-dehydro-L-gulonate 2-dehydrogenase: yiaK (E4T21_20090).
  3-Dehydro-L-gulonate <=> (4R,5S)-4,5,6-Trihydroxy-2,3-dioxohexanoate. 3-Dehydro-L-gulonate + NADP+ <=> (4R,5S)-4,5,6-Trihydroxy-2,3-dioxohexanoate + NADPH + H+ (R02639, EC 1.1.1.130). Catalysed by 3-dehydro-L-gulonate 2-dehydrogenase: yiaK.
  D-Xylose => D-Xylonolactone. D-Xylose + NAD+ <=> D-Xylonolactone + NADH + H+ (R01429, EC 1.1.1.175). Catalysed by D-xylose 1-dehydrogenase: E4T21_13260.
  D-Xylonate <=> 2-Dehydro-3-deoxy-D-xylonate. D-Xylonate <=> 2-Dehydro-3-deoxy-D-xylonate + H2O (R02429, EC 4.2.1.82). Catalysed by xylonate dehydratase: E4T21_11115.
  2,5-Dioxopentanoate => 2-Oxoglutarate. 2,5-Dioxopentanoate + NADP+ + H2O <=> 2-Oxoglutarate + NADPH + H+ (R00264, EC 1.2.1.26). Catalysed by 2,5-dioxopentanoate dehydrogenase: E4T21_04970, E4T21_11145, E4T21_12315, E4T21_13335.
  2-Dehydro-3-deoxy-D-gluconate <=> (4S)-4,6-Dihydroxy-2,5-dioxohexanoate. 2-Dehydro-3-deoxy-D-gluconate + NAD+ <=> (4S)-4,6-Dihydroxy-2,5-dioxohexanoate + NADH + H+ (R01542, EC 1.1.1.127). Catalysed by 2-dehydro-3-deoxy-D-gluconate 5-dehydrogenase: E4T21_09535.
  D-Ribulose 5-phosphate <=> D-Xylulose 5-phosphate (R01529, EC 5.1.3.1). Catalysed by ribulose-phosphate 3-epimerase: rpe (E4T21_05290).
  Ribitol <=> D-Ribulose. Ribitol + NAD+ <=> D-Ribulose + NADH + H+ (R01895, EC 1.1.1.56). Catalysed by ribitol 2-dehydrogenase: E4T21_19225.

This pathway is Pentose and glucuronate interconversions - Halomonas binhaiensis.
KEGG pathway hbh00040
Class: Metabolism > Carbohydrate metabolism
